Photosynthesis
Solanum lycopersicum, MapMan bin assignment (PLAZA 5.0)

Identifier: 1
Child terms with annotated genes: Photosynthesis > photophosphorylation (284); Photosynthesis > calvin cycle (50); Photosynthesis > photorespiration (30); Photosynthesis > CAM/C4 photosynthesis (11); Photosynthesis > carbon dioxide-bicarbonate interconversion (12)

Photosynthesis > photophosphorylation (284):
LOC101262255, Solyc04g082920.4, LOC100037730, Solyc00g500210.1, LOC101251157, Solyc10g045220.1, Solyc12g056830.1, LOC101244581, LOC101257480, Solyc07g047850.3, Solyc10g017950.2, LOC101260586, LOC101246535, Solyc06g082950.4, LOC101249229, Solyc00g500086.1, psbZ, Cab-3C, Solyc00g500322.1, ORR, FKBP20-2, LOC101268280, LOC101263137, LOC101244751, LOC101249750,
Solyc00g500323.1, Solyc00g500065.1, OEE1, LOC101265513, LOC101268297, LOC101258049, PsbQ, Solyc00g500123.1, Solyc00g500133.1, Solyc09g083150.4, LOC101263124, Solyc11g021210.2, LOC101257186, LOC101255370, LOC101260274, Solyc00g500296.1, CAB7, Solyc00g500142.1, LOC101245698, LOC101259113, LOC101259028, LOC101254806, LOC101257008, LOC101248140, Solyc00g500020.1,
LOC543930, Solyc03g013615.1, Solyc00g500136.1, LOC101252753, LOC101266059, Solyc00g500208.1, LOC101262936, Solyc00g500068.1, Solyc08g007770.4, LOC101245045, LOC101255756, LOC101252214, LOC101266598, Solyc00g500158.1, LOC101250395, LOC101262362, Solyc01g097860.4, Solyc10g044535.1, Solyc07g024040.2, LOC101264980, Solyc00g500027.1, LOC101258059, Solyc09g082700.2, Solyc01g067760.1, LOC101245219,
LOC101248227, LOC101258104, Solyc00g500293.1, Solyc00g500333.1, Solyc00g500130.1, LOC101256588, Solyc09g059660.1, LOC104648556, Solyc00g500087.1, LOC101257833, LOC101262260, LOC101255222, LOC101251929, Solyc09g065910.3, LOC101248693, Solyc03g005770.3, LOC101259586, Solyc00g500192.1, Solyc03g013600.1, Solyc10g061887.1, Solyc08g028860.1, LOC101249002, Solyc00g500061.1, LOC101266426, Solyc12g150101.1,
LOC101260611, LOC101251312, ftsH6, LOC101257676, LOC101255121, Solyc00g500049.1, LOC101249885, Solyc07g021380.1, LOC101265617, LOC101263088, LOC101247416, Solyc01g017220.2, Solyc00g500085.1, Solyc00g500064.1, LOC101259223, CBP1, Solyc12g009600.2, Cab-1A, Solyc00g500057.1, LOC101259035, LOC101259949, Solyc00g500332.1, LOC101245880, Solyc00g500202.1, LOC101249435,
LOC101252151, LOC101257824, LOC101259227, LOC101248905, SPA, LOC101255525, LOC101266666, Solyc00g500193.1, LOC101263383, LOC101249276, LHCP, LOC101260362, LOC101264609, Solyc07g054820.4, Solyc01g095670.4, VKOR, Solyc07g055320.4, LOC104649495, LOC101251845, LOC101262532, Solyc10g044550.1, Solyc05g150137.1, LOC101253117, Solyc00g500138.1, LOC101262900,
Solyc00g500206.1, LOC101268704, LOC101247208, LOC101258885, LOC101265206, PSBP, Solyc00g500054.1, LOC101266364, Solyc04g054520.3, LOC101262449, LOC543978, LOC101253702, CAB1B, Solyc05g025600.1, LOC101245121, LOC101244041, Solyc00g500026.1, Solyc11g006675.1, LOC101268824, PSBR, Solyc07g026910.3, ELIP, LOC101258029, Solyc05g010240.4, Solyc00g500071.1,
LOC101261284, Solyc07g007280.4, Solyc04g071930.4, Solyc01g005520.4, CAB12, LOC101254767, LOC101243864, LOC101265784, LOC101259493, CAB11, Solyc00g500058.1, LOC101250560, Solyc00g500062.1, LOC101262783, LOC101243784, Solyc09g092110.4, Solyc09g064580.2, LOC101253410, Solyc00g500195.1, Solyc00g500203.1, LOC101268123, Solyc02g011770.1, CAB5, CAB-8, SEND33,
LOC101258592, LOC101249783, LOC101267774, LOC109120519, PETE, LOC101265249, LOC101248983, LOC101258354, LOC101256756, Solyc11g050770.1, Solyc01g110160.4, LOC101253342, LOC101245166, PTOX, Solyc08g022180.1, psbS, LOC101245163, Solyc00g500021.1, LOC101247293, LOC101265242, LOC101260607, LOC101253380, Solyc00g500072.1, LOC101247899, CAB13,
LOC101263049, Solyc07g042820.3, LOC101262460, Solyc00g500050.1, Solyc07g054290.1, Solyc00g500132.1, Solyc00g500335.1, LOC101250094, LOC101256427, psaJ, LOC101268563, Solyc11g021217.1, LOC101262961, LOC101248335, Solyc01g006130.4, Solyc00g500041.1, CAB9, LOC101263865, Solyc00g500067.1, LOC101252117, Solyc00g500200.1, ZEP, Solyc00g500056.1, Solyc02g012020.3, PSBO,
LOC101268617, Cab-1D, Solyc11g006910.3, Solyc00g500024.1, Solyc00g500329.1, LOC101254143, Solyc00g500209.1, LOC101261858, LOC101252927, LOC101267576, Solyc07g150117.1, LOC101265149, Solyc12g010870.3, LOC101245421, Solyc00g500292.1, LOC101245302, Solyc00g500140.1, Solyc10g074910.2, LOC101256723, LOC101259692, Solyc00g500331.1, Solyc11g068430.3, Solyc00g500139.1, LOC101248341, Solyc02g093620.2,
Solyc00g500124.1, Solyc01g112060.4, CAB-10A, VDE, Solyc11g021220.2, LOC101251832, Solyc10g045230.1, Solyc07g063190.3, LOC101263732

Photosynthesis > calvin cycle (50):
LOC101250725, Solyc03g094177.1, LOC101257875, rbcS1, LOC101259035, LOC101253117, Solyc12g094640.3, LOC101255322, Solyc05g013150.4, FBA2, LOC101259113, LOC101264004, Cpn21, LOC101264255, Solyc05g010240.4, Solyc02g081060.4, LOC101257241, LOC101266713, Solyc03g094175.1, Solyc00g500063.1, LOC101264109, Solyc01g111020.3, LOC101251315, LOC101266598, FBA1,
Solyc02g085940.4, LOC101249777, FBA3, LOC101260852, LOC101246758, LOC101245299, Solyc11g006060.2, Solyc05g050970.4, LOC101249788, RBCS4, LOC101264821, Solyc12g009250.3, LOC543974, LOC101264273, LOC101259632, LOC101253805, LOC101246286, Solyc10g054870.3, mdh, LOC101246564, LOC101265242, LOC101247926, LOC101253541, chMDH, LOC101257160

Photosynthesis > photorespiration (30):
ADH11A4a, GLO2, LOC100191110, LOC101055519, LOC101243827, LOC101244164, LOC101244755, LOC101244882, LOC101245444, LOC101249137, LOC101249417, LOC101250548, LOC101254439, LOC101255287, LOC101256090, LOC101258615, LOC101259725, LOC101260070, LOC101263138, LOC101263391, LOC101264818, LOC101265236, LOC101267301, LOC138347376, LOC544106,
LOC544237, LrgB, Solyc01g007940.4, Solyc08g080030.4, Solyc12g044250.2

Photosynthesis > CAM/C4 photosynthesis (11):
LOC101249257, LOC101251924, PEPC1, PEPC2, PEPC4, ppc1, ppc2, PPCK1, Solyc01g090710.3, Solyc06g053620.4, Solyc09g090140.4

Photosynthesis > carbon dioxide-bicarbonate interconversion (12):
- ca2 (carbonic anhydrase)
- ca3 (carbonic anhydrase)
- LOC101247478 (alpha carbonic anhydrase 4)
- LOC101254722 (alpha carbonic anhydrase 1, chloroplastic)
- LOC101259260 (bifunctional monodehydroascorbate reductase and carbonic anhydrase nectarin-3-like)
- LOC101264130 (bifunctional monodehydroascorbate reductase and carbonic anhydrase nectarin-3-like)
- LOC101267926 (carbonic anhydrase Nec1-like)
- LOC101268239 (alpha carbonic anhydrase 7-like)
- LOC543802 (carbonic anhydrase 2)
- Solyc06g075060.2
- Solyc09g010970.4
- Solyc11g069640.2
